PpGpp biosynthesis in Mycobacterium heidelbergense

Class: Purine metabolism. Proteins placed by automatic annotation (unreviewed entries).

Sub-pathway: ppGpp from GTP
Step 1 of 2: GTP diphosphokinase (EC 2.7.6.5). Genes: BST25_03655 (A0A1X0DVG0)
  GTP + ATP = guanosine 3'-diphosphate 5'-triphosphate + AMP [RHEA:22088]
